Thiamine metabolism - Leishmania donovani
KEGG pathway ldo00730
Organism: Leishmania donovani (Eukaryotes > Protists > Euglenozoa > Kinetoplasts)
Genes are placed on KEGG's reference pathway by orthology. The organism may not use every step.
Class: Metabolism > Metabolism of cofactors and vitamins

## Reactions
Thiamin diphosphate => Thiamin triphosphate. Thiamin diphosphate + ADP <=> Thiamin triphosphate + AMP (R11319, EC 2.7.4.3). Catalysed by adenylate kinase: LDBPK_211490, LDBPK_252480, LDBPK_340120, LDBPK_340130, LDBPK_361410, LDBPK_040960.
[Enzyme]-cysteine + L-Cysteine => [Enzyme]-S-sulfanylcysteine. [Enzyme]-cysteine + L-Cysteine <=> [Enzyme]-S-sulfanylcysteine + L-Alanine (R07460, EC 2.8.1.7). Catalysed by cysteine desulfurase: LDBPK_270930.
